Organism: Marinobacter daqiaonensis. Proteins placed by automatic annotation (unreviewed entries).

Sub-pathway: 7,8-dihydroneopterin triphosphate from GTP
Step 1 of 1: GTP cyclohydrolase I (EC 3.5.4.16). Genes: folE (SAMN05216203_1981, A0A1I6I9C8)
  GTP + H2O = 7,8-dihydroneopterin 3'-triphosphate + formate + H(+) [RHEA:17473]

Pathway: 7,8-dihydroneopterin triphosphate biosynthesis (cofactor biosynthesis) in Marinobacter daqiaonensis.
